# Amino acid metabolism > degradation > arginine > urease accessory protein activities > urease accessory protein (ureG)

Organism: Schrenkiella parvula
Source: MapMan bin assignment (PLAZA 5.0)

Genes assigned to this bin (1):
- Sp4g16740

Identifier: 4.2.1.3.3
Parent bin: Amino acid metabolism > degradation > arginine > urease accessory protein activities
